Glyoxylate and dicarboxylate metabolism in Staphylococcus saprophyticus subsp saprophyticus KACC 16562
Subsystem of AGORA2 Staphylococcus saprophyticus subsp saprophyticus KACC 16562, a genome-scale metabolic model of Staphylococcus saprophyticus subsp saprophyticus KACC 16562, version 2.01. It holds 8 reactions and 14 genes.

1. 2-Hydroxy-3-oxoadipate glyoxylate-lyase (carboxylating) (2H3OGL)
   2-Hydroxy-3-oxoadipate + CO2 <-> 2-Oxoglutarate + glyoxylate + H+  (cytosol)
   Genes: SSME_RS09450

2. glu-L[c]:ferredoxin oxidoreductase (transaminating) (GLFRDO), EC 1.4.7.1
   Oxidized ferredoxin + 2 L-glutamate <-> 2-Oxoglutarate + Reduced ferredoxin + L-glutamine  (cytosol)
   Genes: SSME_RS02170

3. Glyoxylate Oxidase (GLXO1)
   glyoxylate + H2O + NAD+ -> 2 H+ + NADH + oxalate(2-)  (cytosol)
   Genes: WP_002482709.1 or SSME_RS04295 or WP_002483574.1 or WP_002482809.1 or SSME_RS03765

4. Glyoxylate:NADP+ oxidoreductase (CoA-oxalylating) (GLXOR)
   CoA + glyoxylate + NADP+ <-> NADPH + oxalyl-CoA  (cytosol)
   Genes: WP_002484327.1

5. Glycolate dehydrogenase (NAD) (GLYCLTDx), EC 1.1.1.26
   glyoxylate + H+ + NADH -> glycolate + NAD+  (cytosol)
   Genes: ((SSME_RS09935 or SSME_RS02965) and (SSME_RS02965 or SSME_RS09935)) or (SSME_RS09935 or SSME_RS02965)

6. Glycolate Dehydrogenase (NADP) (GLYCLTDy), EC 1.1.1.79
   glyoxylate + H+ + NADPH -> glycolate + NADP+  (cytosol)
   Genes: (SSME_RS02965 or SSME_RS09935) and (SSME_RS09935 or SSME_RS02965)

7. Formate Dehydrogenase (FDH), EC 1.2.1.2
   Formate + NAD+ -> CO2 + NADH  (cytosol)
   Genes: SSME_RS02940 or SSME_RS12575 or SSME_RS03065

8. Phosphoglycolate Phosphatase (PGLYCP), EC 3.1.3.18
   2-phosphonatoglycolate(3-) + H2O -> glycolate + phosphate  (cytosol)
   Genes: SSME_RS02865

Genes: SSME_RS09450, SSME_RS02940, SSME_RS12575, SSME_RS03065, SSME_RS02170, WP_002482709.1, SSME_RS04295, WP_002483574.1, WP_002482809.1, SSME_RS03765, WP_002484327.1, SSME_RS09935, SSME_RS02965, SSME_RS02865